One subsystem of Gut microbiome atlas model msp_0453, a genome-scale metabolic model of unclassified Clostridiales 5 (metagenomic species pangenome msp_0453): 62 reactions.
The model file names no subsystems; reactions are grouped by the subsystem or pathway that their identifiers have in BiGG, VMH, KEGG or MetaCyc, so a group may be only a fragment of its pathway.

reaction | equation | compartment | EC | gene rule | PMID
ATP phosphohydrolase (protein-secreting) | H2O + ATP → ADP + Phosphate + H+ | cytosol | 3.6.1.3, 3.6.1.5, 3.6.1.8, 3.6.1.15, 3.6.3.1, 3.6.3.2, 3.6.3.3, 3.6.3.4, 3.6.3.5, 3.6.3.6, 3.6.3.7, 3.6.3.8, 3.6.3.9, 3.6.3.10, 3.6.3.11, 3.6.3.12, 3.6.3.14, 3.6.3.15, 3.6.3.16, 3.6.3.17, 3.6.3.18, 3.6.3.19, 3.6.3.20, 3.6.3.21, 3.6.3.22, 3.6.3.23, 3.6.3.24, 3.6.3.25, 3.6.3.26, 3.6.3.27, 3.6.3.28, 3.6.3.29, 3.6.3.30, 3.6.3.31, 3.6.3.32, 3.6.3.33, 3.6.3.34, 3.6.3.35, 3.6.3.36, 3.6.3.37, 3.6.3.38, 3.6.3.39, 3.6.3.40, 3.6.3.41, 3.6.3.42, 3.6.3.43, 3.6.3.44, 3.6.3.46, 3.6.3.47, 3.6.3.48, 3.6.3.49, 3.6.3.50, 3.6.3.51, 3.6.3.52, 3.6.3.53, 3.6.4.1, 3.6.4.2, 3.6.4.3, 3.6.4.4, 3.6.4.5, 3.6.4.6, 3.6.4.7, 3.6.4.8, 3.6.4.9, 3.6.4.10, 3.6.4.11, 3.6.1.- | - | -
ATP pyrophosphate-lyase (cyclizing) | ATP → PPi + cAMP | cytosol | 4.6.1.1 | - | -
ATP:AMP phosphotransferase | ATP + AMP ⇌ 2 ADP | cytosol | 2.7.4.3 | - | -
ATP:carbamate phosphotransferase | ATP + CO2 + NH3 ⇌ ADP + H+ + Carbamoylphosphate | cytosol | 2.7.2.2 | - | -
AMP phosphoribohydrolase | H2O + AMP ⇌ ribose-5-phosphate + Adenine | cytosol | 3.2.2.4 | - | -
AMP:pyrophosphate phosphoribosyltransferase | PRPP + Adenine → PPi + AMP | cytosol | 2.4.2.7, 2.4.2.8 | - | -
Adenine aminohydrolase | H2O + H+ + Adenine → NH3 + HYXN | cytosol | 3.5.4.2 | - | -
IMP:pyrophosphate phosphoribosyltransferase | PRPP + HYXN → PPi + IMP | cytosol | 2.4.2.8 | - | -
Inosine 5'-monophosphate phosphohydrolase | H2O + IMP → Phosphate + H+ + Inosine | cytosol | 3.1.3.5, 3.1.3.5 | - | -
inosine:orthophosphate ribosyltransferase | Phosphate + H+ + Inosine ⇌ HYXN + Ribose 1-phosphate | cytosol | 2.4.2.1, 2.4.2.15 | - | -
Xanthine:NAD+ oxidoreductase | H2O + NAD + HYXN ⇌ NADH + H+ + XAN | cytosol | 1.17.1.4, 1.1.1.204 | - | -
xanthine:NAD+ oxidoreductase | H2O + NAD + XAN → NADH + H+ + Urate | cytosol | 1.17.1.4, 1.1.1.204 | - | -
XMP:pyrophosphate phosphoribosyltransferase | PRPP + XAN → PPi + XMP | cytosol | 2.4.2.22, 2.4.2.8 | - | -
IMP:NAD+ oxidoreductase | H2O + NAD + IMP ⇌ NADH + H+ + XMP | cytosol | 1.1.1.205 | - | -
Xanthosine-5'-phosphate:ammonia ligase (AMP-forming) | ATP + NH3 + XMP ⇌ PPi + AMP + H+ + GMP | cytosol | 6.3.4.1, 6.3.5.2 | - | -
ATP:(d)GMP phosphotransferase | ATP + GMP ⇌ ADP + GDP | cytosol | 2.7.4.8 | - | -
Guanosine 5'-monophosphate phosphohydrolase | H2O + GMP → Phosphate + H+ + Guanosine | cytosol | 3.1.3.5, 3.1.3.5 | - | -
guanosine:orthophosphate ribosyltransferase | Phosphate + H+ + Guanosine ⇌ Guanine + Ribose 1-phosphate | cytosol | 2.4.2.1, 2.4.2.15 | - | -
GMP:pyrophosphate phosphoribosyltransferase | PRPP + Guanine → PPi + GMP | cytosol | 2.4.2.7, 2.4.2.8, 2.4.2.22 | - | -
Guanine aminohydrolase | H2O + H+ + Guanine → NH3 + XAN | cytosol | 3.5.4.3 | - | -
Xanthosine:orthophosphate ribosyltransferase | Phosphate + H+ + Xanthosine ⇌ XAN + Ribose 1-phosphate | cytosol | 2.4.2.1 | - | -
Adenosine:orthophosphate ribosyltransferase | Phosphate + H+ + Adenosine ⇌ Adenine + Ribose 1-phosphate | cytosol | 2.4.2.1 | - | -
Deoxyadenosine:orthophosphate ribosyltransferase | Phosphate + H+ + Deoxyadenosine ⇌ Adenine + deoxyribose-1-phosphate | cytosol | 2.4.2.1, 2.4.2.4 | - | -
Deoxyguanosine:orthophosphate ribosyltransferase | Phosphate + H+ + Deoxyguanosine ⇌ Guanine + deoxyribose-1-phosphate | cytosol | 2.4.2.1, 2.4.2.4 | - | -
Deoxyinosine:orthophosphate ribosyltransferase | Phosphate + H+ + Deoxyinosine ⇌ HYXN + deoxyribose-1-phosphate | cytosol | 2.4.2.1, 2.4.2.4 | - | -
Xanthosine-5'-phosphate:L-glutamine amido-ligase (AMP-forming) | H2O + ATP + L-Glutamine + XMP → PPi + AMP + L-Glutamate + H+ + GMP | cytosol | 6.3.5.2 | - | -
Xanthosine 5'-phosphate phosphohydrolase | H2O + XMP → Phosphate + H+ + Xanthosine | cytosol | 3.1.3.5, 3.1.3.5 | - | -
IMP 1,2-hydrolase (decyclizing) | H2O + IMP ⇌ FAICAR | cytosol | 3.5.4.10 | - | -
IMP:L-aspartate ligase (GDP-forming) | GTP + L-Aspartate + IMP ⇌ Phosphate + GDP + 2 H+ + Adenylosuccinate | cytosol | 6.3.4.4 | - | -
N6-(1,2-Dicarboxyethyl)AMP AMP-lyase | Adenylosuccinate ⇌ AMP + Fumarate | cytosol | 4.3.2.2 | - | -
1-(5'-Phosphoribosyl)-5-amino-4-(N-succinocarboxamide)-imidazole | SAICAR ⇌ Fumarate + AICAR | cytosol | 4.3.2.2 | - | -
10-Formyltetrahydrofolate:5'-phosphoribosyl-5-amino-4- | 10-Formyltetrahydrofolate + AICAR → Tetrahydrofolate + FAICAR | cytosol | 2.1.2.3 | - | -
Adenosine 5'-monophosphate phosphohydrolase | H2O + AMP → Phosphate + H+ + Adenosine | cytosol | 3.1.3.5, 3.1.3.5 | - | -
ATP:adenosine 5'-phosphotransferase | ATP + Adenosine → ADP + AMP | cytosol | 2.7.1.20, 2.7.1.74 | - | -
Guanosine 5'-triphosphate pyrophosphohydrolase | H2O + GTP → PPi + GMP | cytosol | 3.6.1.8, 3.6.1.19 | - | -
ATP:GTP 3'-pyrophosphotransferase | ATP + GTP → AMP + Guanosine 5'-triphosphate,3'-diphosphate | cytosol | 2.7.6.5 | - | -
GTP:pyruvate O2-phosphotransferase | GDP + Phosphoenolpyruvate → Pyruvate + GTP | cytosol | 2.7.1.40 | - | -
GTP pyrophosphate-lyase (cyclizing) | GTP → PPi + cGMP | cytosol | 4.6.1.1, 4.6.1.2 | - | -
Inosine 5'-triphosphate pyrophosphohydrolase | H2O + ITP → PPi + IMP | cytosol | 3.6.1.8, 3.6.1.19 | - | -
ADPribose ribophosphohydrolase | H2O + ADPribose → AMP + ribose-5-phosphate | cytosol | 3.6.1.13 | - | -
5-Phosphoribosylamine:pyrophosphate phosphoribosyltransferase | H2O + L-Glutamine + PRPP → PPi + L-Glutamate + 5-Phosphoribosylamine | cytosol | 2.4.2.14 | - | -
5-Phospho-D-ribosylamine:glycine ligase (ADP-forming) | ATP + Glycine + 5-Phosphoribosylamine → ADP + Phosphate + H+ + GAR | cytosol | 6.3.4.13 | - | -
10-Formyltetrahydrofolate:5'-phosphoribosylglycinamide | 10-Formyltetrahydrofolate + GAR → H+ + Tetrahydrofolate + N-Formyl-GAR | cytosol | 2.1.2.2 | - | -
5'-Phosphoribosylformylglycinamide:L-glutamine amido-ligase | H2O + ATP + L-Glutamine + N-Formyl-GAR → ADP + Phosphate + L-Glutamate + H+ + 5'-Phosphoribosylformylglycinamidine | cytosol | 6.3.5.3 | - | -
2-(Formamido)-N1-(5-phosphoribosyl)acetamidine cyclo-ligase | ATP + 5'-Phosphoribosylformylglycinamidine ⇌ ADP + Phosphate + H+ + AIR | cytosol | 6.3.3.1 | - | -
XTP pyrophosphohydrolase | H2O + XTP → PPi + XMP | cytosol | 3.6.1.19 | - | -
2'-Deoxyinosine-5'-triphosphate pyrophosphohydrolase | H2O + dITP → PPi + dIMP | cytosol | 3.6.1.19 | - | -
2',3'-Cyclic AMP 3'-nucleotidohydrolase | H2O + 2',3'-Cyclic AMP → 3'-AMP | cytosol | 3.1.4.16 | - | -
3'-Adenosine monophosphate phosphohydrolase | H2O + 3'-AMP → Phosphate + H+ + Adenosine | cytosol | 3.1.3.6 | - | -
1-(5'-Phosphoribosyl)-5-amino-4-imidazolecarboxamide:pyrophosphate | PRPP + 5-Amino-4-imidazolecarboxyamide → PPi + AICAR | cytosol | 2.4.2.7 | - | -
1-(5-Phosphoribosyl)-5-amino-4-carboxyimidazole:L-aspartate ligase | ATP + L-Aspartate + 5'-Phosphoribosyl-4-carboxy-5-aminoimidazole → ADP + Phosphate + 2 H+ + SAICAR | cytosol | 6.3.2.6 | - | -
2',3'-Cyclic GMP 3'-nucleotidohydrolase | H2O + 2',3'-Cyclic GMP → Gp | cytosol | 3.1.4.16 | - | -
Guanosine 3'-phosphate phosphohydrolase | H2O + Gp → Phosphate + H+ + Guanosine | cytosol | 3.1.3.6 | - | -
5-carboxyamino-1-(5-phospho-D-ribosyl)imidazole carboxymutase | 5'-Phosphoribosyl-4-carboxy-5-aminoimidazole → H+ + 5-phosphoribosyl-5-carboxyaminoimidazole | cytosol | 5.4.99.18 | - | -
Ribonucleotide reductase: GTP | GTP + trdrd → H2O + dGTP + trdox | cytosol | 1.17.4.2 | - | -
2'-Deoxyguanosine 5'-triphosphate pyrophosphohydrolase | H2O + dGTP → PPi + dGMP | cytosol | 3.6.1.19 | - | -
2'-Deoxyguanosine 5'-monophosphate phosphohydrolase | H2O + dGMP → Phosphate + H+ + Deoxyguanosine | cytosol | 3.1.3.5, 3.1.3.5 | - | -
dGTP triphosphohydrolase | H+ + Deoxyguanosine + Triphosphate → H2O + dGTP | cytosol | 3.1.5.1 | - | -
ATP:(d)GMP phosphotransferase | ATP + dGMP ⇌ ADP + dGDP | cytosol | 2.7.4.12, 2.7.4.8 | - | -
dATP:pyruvate O2-phosphotransferase | Phosphoenolpyruvate + dGDP → Pyruvate + dGTP | cytosol | 2.7.1.40 | - | -
(S)-Ureidoglycolate:NAD+ oxidoreductase | NADH + H+ + Oxalurate → NAD + Ureidoglycolate | cytosol | 1.1.1.154 | - | -
(S)-Ureidoglycolate:NADP+ oxidoreductase | NADP + Ureidoglycolate ⇌ NADPH + H+ + Oxalurate | cytosol | 1.1.1.154 | - | -

Subsystem: Purine metabolism